One subsystem of EMBL GEMs Geobacter pickeringii G13, a genome-scale metabolic model of Geobacter pickeringii G13: 49 reactions and 24 genes.
The model file names no subsystems; reactions are grouped by the subsystem or pathway that their identifiers have in BiGG, VMH, KEGG or MetaCyc, so a group may be only a fragment of its pathway.

reaction | equation | compartment | EC | gene rule | PMID
Acyl-CoA dehydrogenase (butanoyl-CoA) | Butanoyl-CoA + Flavin adenine dinucleotide oxidized <-> Crotonoyl-CoA + Flavin adenine dinucleotide reduced | cytosol | 1.3.99.3 | WP_039744921.1 or WP_039744931.1 | -
3-hydroxyacyl-CoA dehydratase (3-hydroxybutanoyl-CoA) | (S)-3-Hydroxybutanoyl-CoA <-> Crotonoyl-CoA + H2O | cytosol | 4.2.1.55 | WP_039742544.1 or WP_039742573.1 or WP_039744933.1 | -
Acyl-CoA dehydrogenase (hexanoyl-CoA) | Flavin adenine dinucleotide oxidized + Hexanoyl-CoA (n-C6:0CoA) <-> Flavin adenine dinucleotide reduced + Trans-Hex-2-enoyl-CoA | cytosol | 1.3.99.3 | WP_039744921.1 or WP_039744931.1 | -
3-hydroxyacyl-CoA dehydratase (3-hydroxyhexanoyl-CoA) | (S)-3-Hydroxyhexanoyl-CoA <-> H2O + Trans-Hex-2-enoyl-CoA | cytosol | 4.2.1.74 | WP_039742544.1 or WP_039742573.1 or WP_039744933.1 | -
Acyl-CoA dehydrogenase (octanoyl-CoA) | Flavin adenine dinucleotide oxidized + Octanoyl-CoA (n-C8:0CoA) <-> Flavin adenine dinucleotide reduced + Trans-Oct-2-enoyl-CoA | cytosol | 1.3.99.3 | WP_039744921.1 or WP_039744931.1 | -
3-hydroxyacyl-CoA dehydratase (3-hydroxyoctanoyl-CoA) | (S)-3-Hydroxyoctanoyl-CoA <-> H2O + Trans-Oct-2-enoyl-CoA | cytosol | 4.2.1.74 | WP_039742544.1 or WP_039742573.1 or WP_039744933.1 | -
Acyl-CoA dehydrogenase (dodecanoyl-CoA) | Dodecanoyl-CoA (n-C12:0CoA) + Flavin adenine dinucleotide oxidized -> Trans-Dodec-2-enoyl-CoA + Flavin adenine dinucleotide reduced | cytosol | 1.3.99.3 | WP_039744921.1 or WP_039744931.1 | -
3-hydroxyacyl-CoA dehydratase (3-hydroxydodecanoyl-CoA) | (S)-3-Hydroxydodecanoyl-CoA <-> Trans-Dodec-2-enoyl-CoA + H2O | cytosol | 4.2.1.74 | WP_039742544.1 or WP_039742573.1 or WP_039744933.1 | -
Acyl-CoA dehydrogenase (tetradecanoyl-CoA) | Flavin adenine dinucleotide oxidized + Tetradecanoyl-CoA (n-C14:0CoA) <-> Flavin adenine dinucleotide reduced + Trans-Tetradec-2-enoyl-CoA | cytosol | 1.3.99.3 | WP_039744921.1 or WP_039744931.1 | -
3-cis-2-trans-enoyl-CoA isomerase | Tetradecenoyl-CoA (n-C14:1CoA) <-> Trans-Tetradec-2-enoyl-CoA | cytosol | 5.3.3.8 | WP_039742544.1 or WP_039742573.1 or WP_039744590.1 or WP_039744933.1 | -
3-hydroxyacyl-CoA dehydratase (3-hydroxytetradecanoyl-CoA) | (S)-3-Hydroxytetradecanoyl-CoA <-> H2O + Trans-Tetradec-2-enoyl-CoA | cytosol | 4.2.1.74 | WP_039742544.1 or WP_039742573.1 or WP_039744933.1 | -
Acyl-CoA dehydrogenase (octadecanoyl-CoA) | Flavin adenine dinucleotide oxidized + Stearoyl-CoA (n-C18:0CoA) <-> Flavin adenine dinucleotide reduced + Trans-Octadec-2-enoyl-CoA | cytosol | - | WP_039744921.1 or WP_039744931.1 | -
3-cis-2-trans-enoyl-CoA isomerase | Octadecenoyl-CoA (n-C18:1CoA) <-> Trans-Octadec-2-enoyl-CoA | cytosol | 5.3.3.8 | WP_039742544.1 or WP_039742573.1 or WP_039744590.1 or WP_039744933.1 | -
3-hydroxyacyl-CoA dehydratase (3-hydroxyoctadecanoyl-CoA) | (S)-3-Hydroxyoctadecanoyl-CoA <-> H2O + Trans-Octadec-2-enoyl-CoA | cytosol | 4.2.1.134 | WP_039742544.1 or WP_039742573.1 or WP_039744933.1 | -
3-cis-2-trans-enoyl-CoA isomerase | Hexadecenoyl-CoA (n-C16:1CoA) <-> Trans-Hexadec-2-enoyl-CoA | cytosol | 5.3.3.8 | WP_039742544.1 or WP_039742573.1 or WP_039744590.1 or WP_039744933.1 | -
Acyl-CoA dehydrogenase (hexadecanoyl-CoA) | Flavin adenine dinucleotide oxidized + Palmitoyl-CoA (n-C16:0CoA) <-> Flavin adenine dinucleotide reduced + Trans-Hexadec-2-enoyl-CoA | cytosol | 1.3.99.3 | WP_039744921.1 or WP_039744931.1 | -
3-hydroxyacyl-CoA dehydratase (3-hydroxyhexadecanoyl-CoA) | (S)-3-Hydroxyhexadecanoyl-CoA <-> H2O + Trans-Hexadec-2-enoyl-CoA | cytosol | 4.2.1.74 | WP_039742544.1 or WP_039742573.1 or WP_039744933.1 | -
Acetyl-CoA C-acetyltransferase | 2 Acetyl-CoA <-> Acetoacetyl-CoA + Coenzyme A | cytosol | 2.3.1.9 | WP_039739503.1 or WP_039742548.1 or WP_039744936.1 | -
3-hydroxyacyl-CoA dehydrogenase (acetoacetyl-CoA) | Acetoacetyl-CoA + H+ + Nicotinamide adenine dinucleotide - reduced <-> (S)-3-Hydroxybutanoyl-CoA + Nicotinamide adenine dinucleotide | cytosol | 1.1.1.35 | WP_039742546.1 or WP_039744935.1 | -
3-hydroxyacyl-CoA dehydrogenase (acetoacetyl-CoA) | (S)-3-Hydroxybutanoyl-CoA + Nicotinamide adenine dinucleotide -> Acetoacetyl-CoA + H+ + Nicotinamide adenine dinucleotide - reduced | cytosol | 1.1.1.35 | WP_039740550.1 or WP_039744590.1 | -
Acetyl-CoA C-acyltransferase (butanoyl-CoA) (r) | Acetyl-CoA + Butanoyl-CoA <-> 3-Oxohexanoyl-CoA + Coenzyme A | cytosol | 2.3.1.9 | WP_039739503.1 or WP_039742548.1 or WP_039744936.1 | -
3-hydroxyacyl-CoA dehydrogenase (3-oxohexanoyl-CoA) | 3-Oxohexanoyl-CoA + H+ + Nicotinamide adenine dinucleotide - reduced <-> (S)-3-Hydroxyhexanoyl-CoA + Nicotinamide adenine dinucleotide | cytosol | 1.1.1.35 | WP_039742546.1 or WP_039744935.1 | -
3-hydroxyacyl-CoA dehydrogenase (3-oxohexanoyl-CoA) | (S)-3-Hydroxyhexanoyl-CoA + Nicotinamide adenine dinucleotide -> 3-Oxohexanoyl-CoA + H+ + Nicotinamide adenine dinucleotide - reduced | cytosol | 1.1.1.35 | WP_039740550.1 or WP_039744590.1 | -
Acetyl-CoA C-acyltransferase (hexanoyl-CoA) (r) | Acetyl-CoA + Hexanoyl-CoA (n-C6:0CoA) <-> 3-Oxooctanoyl-CoA + Coenzyme A | cytosol | 2.3.1.9 | WP_039739503.1 or WP_039742548.1 or WP_039744936.1 | -
3-hydroxyacyl-CoA dehydrogenase (3-oxooctanoyl-CoA) | 3-Oxooctanoyl-CoA + H+ + Nicotinamide adenine dinucleotide - reduced <-> (S)-3-Hydroxyoctanoyl-CoA + Nicotinamide adenine dinucleotide | cytosol | 1.1.1.35 | WP_039742546.1 or WP_039744935.1 | -
3-hydroxyacyl-CoA dehydrogenase (3-oxooctanoyl-CoA) | (S)-3-Hydroxyoctanoyl-CoA + Nicotinamide adenine dinucleotide -> 3-Oxooctanoyl-CoA + H+ + Nicotinamide adenine dinucleotide - reduced | cytosol | 1.1.1.35 | WP_039740550.1 or WP_039744590.1 | -
Acetyl-CoA C-acyltransferase (octanoyl-CoA) (r) | Acetyl-CoA + Octanoyl-CoA (n-C8:0CoA) <-> 3-Oxodecanoyl-CoA + Coenzyme A | cytosol | 2.3.1.9 | WP_039739503.1 or WP_039742548.1 or WP_039744936.1 | -
3-hydroxyacyl-CoA dehydrogenase (3-oxodecanoyl-CoA) | 3-Oxodecanoyl-CoA + H+ + Nicotinamide adenine dinucleotide - reduced <-> (S)-3-Hydroxydecanoyl-CoA + Nicotinamide adenine dinucleotide | cytosol | 1.1.1.35 | WP_039742546.1 or WP_039744935.1 | -
3-hydroxyacyl-CoA dehydratase (3-hydroxydecanoyl-CoA) | (S)-3-Hydroxydecanoyl-CoA <-> Trans-Dec-2-enoyl-CoA + H2O | cytosol | 4.2.1.74 | WP_039742544.1 or WP_039742573.1 or WP_039744933.1 | -
Acyl-CoA dehydrogenase (decanoyl-CoA) | Decanoyl-CoA (n-C10:0CoA) + Flavin adenine dinucleotide oxidized <-> Trans-Dec-2-enoyl-CoA + Flavin adenine dinucleotide reduced | cytosol | 1.3.99.3 | WP_039744921.1 or WP_039744931.1 | -
3-hydroxyacyl-CoA dehydrogenase (3-oxodecanoyl-CoA) | (S)-3-Hydroxydecanoyl-CoA + Nicotinamide adenine dinucleotide -> 3-Oxodecanoyl-CoA + H+ + Nicotinamide adenine dinucleotide - reduced | cytosol | 1.1.1.35 | WP_039740550.1 or WP_039744590.1 | -
Acetyl-CoA C-acyltransferase (decanoyl-CoA) (r) | 3-Oxododecanoyl-CoA + Coenzyme A -> Acetyl-CoA + Decanoyl-CoA (n-C10:0CoA) | cytosol | 2.3.1.9 | WP_039739503.1 or WP_039742548.1 or WP_039744936.1 | -
Acetyl-CoA C-acyltransferase (dodecanoyl-CoA) (r) | Acetyl-CoA + Dodecanoyl-CoA (n-C12:0CoA) <-> 3-Oxotetradecanoyl-CoA + Coenzyme A | cytosol | 2.3.1.9 | WP_039739503.1 or WP_039742548.1 or WP_039744936.1 | -
3-hydroxyacyl-CoA dehydrogenase (3-oxotetradecanoyl-CoA) | 3-Oxotetradecanoyl-CoA + H+ + Nicotinamide adenine dinucleotide - reduced <-> (S)-3-Hydroxytetradecanoyl-CoA + Nicotinamide adenine dinucleotide | cytosol | 1.1.1.35 | WP_039742546.1 or WP_039744935.1 | -
3-hydroxyacyl-CoA dehydrogenase (3-oxotetradecanoyl-CoA) | (S)-3-Hydroxytetradecanoyl-CoA + Nicotinamide adenine dinucleotide -> 3-Oxotetradecanoyl-CoA + H+ + Nicotinamide adenine dinucleotide - reduced | cytosol | 1.1.1.35 | WP_039740550.1 or WP_039744590.1 | -
Acetyl-CoA C-acyltransferase (tetradecanoyl-CoA) (r) | Acetyl-CoA + Tetradecanoyl-CoA (n-C14:0CoA) <-> 3-Oxohexadecanoyl-CoA + Coenzyme A | cytosol | 2.3.1.9 | WP_039739503.1 or WP_039742548.1 or WP_039744936.1 | -
3-hydroxyacyl-CoA dehydrogenase (3-oxohexadecanoyl-CoA) | 3-Oxohexadecanoyl-CoA + H+ + Nicotinamide adenine dinucleotide - reduced <-> (S)-3-Hydroxyhexadecanoyl-CoA + Nicotinamide adenine dinucleotide | cytosol | 1.1.1.35 | WP_039742546.1 or WP_039744935.1 | -
3-hydroxyacyl-CoA dehydrogenase (3-oxohexadecanoyl-CoA) | (S)-3-Hydroxyhexadecanoyl-CoA + Nicotinamide adenine dinucleotide -> 3-Oxohexadecanoyl-CoA + H+ + Nicotinamide adenine dinucleotide - reduced | cytosol | 1.1.1.35 | WP_039740550.1 or WP_039744590.1 | -
Acetyl-CoA acyltransferase (hexadecanoyl-CoA), (r) | 3-Oxooctadecanoyl-CoA + Coenzyme A <-> Acetyl-CoA + Palmitoyl-CoA (n-C16:0CoA) | cytosol | - | WP_039739503.1 or WP_039742548.1 or WP_039744936.1 | -
Acetyl-CoA carboxylase | Acetyl-CoA + ATP + Bicarbonate -> ADP + H+ + Malonyl-CoA + Phosphate | cytosol | 6.4.1.2 | WP_039741200.1 and WP_039741201.1 and WP_039743076.1 and WP_039743432.1 | -
Malonyl-CoA-ACP transacylase | Acyl carrier protein + Malonyl-CoA <-> Coenzyme A + Malonyl-[acyl-carrier protein] | cytosol | 2.3.1.86 | WP_039741951.1 or WP_039744705.1 | -
Beta-ketoacyl-ACP synthase | Acetyl-ACP + H+ + Malonyl-[acyl-carrier protein] -> Acyl carrier protein + Acetoacetyl-ACP + CO2 | cytosol | 2.3.1.86 | WP_039741949.1 or WP_039741958.1 or WP_039744562.1 or WP_039744713.1 or WP_039744716.1 or WP_052263479.1 | -
Acetyl-CoA ACP transacylase | Acyl carrier protein + Acetyl-CoA <-> Acetyl-ACP + Coenzyme A | cytosol | 2.3.1.86 | WP_039741949.1 or WP_039741958.1 or WP_039744562.1 or WP_039744713.1 | -
Beta-ketoacyl-ACP synthase (2) | Acetyl-CoA + H+ + Malonyl-[acyl-carrier protein] -> Acetoacetyl-ACP + CO2 + Coenzyme A | cytosol | 2.3.1.180 | WP_039741949.1 or WP_039741958.1 or WP_039744562.1 or WP_039744713.1 | -
Malonyl-ACP decarboxylase | H+ + Malonyl-[acyl-carrier protein] -> Acetyl-ACP + CO2 | cytosol | 4.1.1.87 | WP_039741949.1 or WP_039741958.1 or WP_039744562.1 or WP_039744713.1 or WP_039744716.1 | -
3-hydroxyacyl-CoA dehydrogenase (3-oxododecanoyl-CoA) | 3-Oxododecanoyl-CoA + H+ + Nicotinamide adenine dinucleotide - reduced <-> (S)-3-Hydroxydodecanoyl-CoA + Nicotinamide adenine dinucleotide | cytosol | 1.1.1.35 | WP_039742546.1 or WP_039744935.1 | -
3-hydroxyacyl-CoA dehydrogenase (3-oxododecanoyl-CoA) | (S)-3-Hydroxydodecanoyl-CoA + Nicotinamide adenine dinucleotide -> 3-Oxododecanoyl-CoA + H+ + Nicotinamide adenine dinucleotide - reduced | cytosol | 1.1.1.35 | WP_039740550.1 or WP_039744590.1 | -
3-hydroxyacyl-CoA dehydrogenase (3-oxooctadecanoyl-CoA), peroxisomal | 3-Oxooctadecanoyl-CoA + H+ + Nicotinamide adenine dinucleotide - reduced <-> (S)-3-Hydroxyoctadecanoyl-CoA + Nicotinamide adenine dinucleotide | cytosol | 1.1.1.35 | WP_039742546.1 or WP_039744935.1 | -
3-hydroxyacyl-CoA dehydrogenase (3-oxooctadecanoyl-CoA) | (S)-3-Hydroxyoctadecanoyl-CoA + Nicotinamide adenine dinucleotide -> 3-Oxooctadecanoyl-CoA + H+ + Nicotinamide adenine dinucleotide - reduced | cytosol | 1.1.1.35 | WP_039744590.1 | -

Subsystem: Membrane Lipid Metabolism